Receptor: ACE2
Organism: Equus caballus

Ligands in cell-cell communication lists:
1. LSR: listed by ConnectomeDB2025; inferred from the human pair; PMID 39443717